A KEGG organism pathway
Organism: Neodiprion pinetum (white pine sawfly) (Eukaryotes > Animals > Insects > Hymenoptera)
Genes are placed on KEGG's reference pathway by orthology. The organism may not use every step.

Reaction sequence 1:
(1) Pantothenate => D-4'-Phosphopantothenate. ATP + Pantothenate <=> ADP + D-4'-Phosphopantothenate (R03018, EC 2.7.1.33). Catalysed by type II pantothenate kinase: fbl (124221444).
(2) D-4'-Phosphopantothenate => (R)-4'-Phosphopantothenoyl-L-cysteine. ATP + D-4'-Phosphopantothenate + L-Cysteine <=> AMP + Diphosphate + (R)-4'-Phosphopantothenoyl-L-cysteine (R04230, EC 6.3.2.51). Catalysed by phosphopantothenate---cysteine ligase (ATP): 124223631, 124224681.
(3) (R)-4'-Phosphopantothenoyl-L-cysteine => Pantetheine 4'-phosphate. (R)-4'-Phosphopantothenoyl-L-cysteine <=> Pantetheine 4'-phosphate + CO2 (R03269, EC 4.1.1.36). Catalysed by phosphopantothenoylcysteine decarboxylase: Ppcdc (124218973).
(4) Pantetheine 4'-phosphate <=> Dephospho-CoA. ATP + Pantetheine 4'-phosphate <=> Diphosphate + Dephospho-CoA (R03035, EC 2.7.7.3). Catalysed by phosphopantetheine adenylyltransferase / dephospho-CoA kinase: Ppat-Dpck (124219140).
(5) Dephospho-CoA => CoA. ATP + Dephospho-CoA <=> ADP + CoA (R00130, EC 2.7.1.24). Catalysed by phosphopantetheine adenylyltransferase / dephospho-CoA kinase: Ppat-Dpck.

Reaction sequence 2:
(1) Uracil <=> 5,6-Dihydrouracil. 5,6-Dihydrouracil + NADP+ <=> Uracil + NADPH + H+ (R00978, EC 1.3.1.2). Catalysed by dihydropyrimidine dehydrogenase (NADP+): su(r) (124220506).
(2) 5,6-Dihydrouracil => 3-Ureidopropionate. 5,6-Dihydrouracil + H2O <=> 3-Ureidopropionate (R02269, EC 3.5.2.2). Catalysed by dihydropyrimidinase: CRMP (124219198).
(3) 3-Ureidopropionate => beta-Alanine. 3-Ureidopropionate + H2O <=> beta-Alanine + CO2 + Ammonia (R00905, EC 3.5.1.6). Catalysed by beta-ureidopropionase: pyd3 (124211011).
(4) New starting compound: Thymine => (R)-5,6-Dihydrothymine. (R)-5,6-Dihydrothymine + NADP+ <=> Thymine + NADPH + H+ (R01415, EC 1.3.1.2). Catalysed by dihydropyrimidine dehydrogenase (NADP+): su(r).
(5) (R)-5,6-Dihydrothymine => (R)-3-Ureidoisobutyrate. (R)-5,6-Dihydrothymine + H2O <=> (R)-3-Ureidoisobutyrate (R03055, EC 3.5.2.2). Catalysed by dihydropyrimidinase: CRMP.
(6) (R)-3-Ureidoisobutyrate => (R)-3-Amino-2-methylpropanoate. (R)-3-Ureidoisobutyrate + H2O <=> (R)-3-Amino-2-methylpropanoate + CO2 + Ammonia (R04666, EC 3.5.1.6). Catalysed by beta-ureidopropionase: pyd3.

Further reactions:
* L-Valine <=> 3-Methyl-2-oxobutanoic acid. L-Valine + 2-Oxoglutarate <=> 3-Methyl-2-oxobutanoic acid + L-Glutamate (R01214, EC 2.6.1.42). Catalysed by branched-chain amino acid aminotransferase: Bcat (124221789).
* L-Aspartate => beta-Alanine. L-Aspartate <=> beta-Alanine + CO2 (R00489, EC 4.1.1.11). Catalysed by sulfinoalanine decarboxylase / aspartate 1-decarboxylase: black (124213885), 124222397, 124223022.
* 3-Aminopropanal => beta-Alanine. 3-Aminopropanal + NAD+ + H2O <=> beta-Alanine + NADH + H+ (R00904, EC 1.2.1.3). Catalysed by aldehyde dehydrogenase (NAD+): Aldh (124215247), 124222890.
* Pantetheine => Pantetheine 4'-phosphate. ATP + Pantetheine <=> ADP + Pantetheine 4'-phosphate (R02971, EC 2.7.1.33). Catalysed by type II pantothenate kinase: fbl.
* N-((R)-Pantothenoyl)-L-cysteine => (R)-4'-Phosphopantothenoyl-L-cysteine. ATP + N-((R)-Pantothenoyl)-L-cysteine <=> ADP + (R)-4'-Phosphopantothenoyl-L-cysteine (R04391, EC 2.7.1.33). Catalysed by type II pantothenate kinase: fbl.

This pathway is Pantothenate and CoA biosynthesis - Neodiprion pinetum (white pine sawfly).
KEGG pathway npt00770
Class: Metabolism > Metabolism of cofactors and vitamins

Modules complete in this genome:
* Pyrimidine degradation, uracil => beta-alanine, thymine => 3-aminoisobutanoate (M00046)
* Coenzyme A biosynthesis, pantothenate => CoA (M00120)
